L-phenylalanine biosynthesis III (cytosolic, plants)

Organism: Oryza nivara
Source: OnivaraCyc enzyme list, placed on PMN pathways by enzyme name (computationally predicted pathway/genome database)

Reactions in order:
1. H+ + prephenate => 3-phenyl-2-oxopropanoate + H2O + CO2 (EC 4.2.1.51; PREPHENATEDEHYDRAT-RXN)
   enzyme: prephenate dehydratase, encoded by ONIVA07G27190, ONIVA03G14420, ONIVA07G14230, ONIVA03G00770
2. L-phenylalanine + 2-oxoglutarate <=> 3-phenyl-2-oxopropanoate + L-glutamate (EC 2.6.1.57; PHEAMINOTRANS-RXN)
   no enzyme is linked to this step in the database
   follows step 3
3. L-tyrosine + 3-phenyl-2-oxopropanoate <=> 3-(4-hydroxyphenyl)pyruvate + L-phenylalanine (EC 2.6.1.57; RXN-15200)
   no enzyme is linked to this step in the database
   follows step 1
4. 3-(4-hydroxyphenyl)pyruvate + dioxygen => CO2 + homogentisate (EC 1.13.11.27; 4-HYDROXYPHENYLPYRUVATE-DIOXYGENASE-RXN)
   enzyme: 4-hydroxyphenylpyruvate dioxygenase, encoded by ONIVA02G05420

Genes (5): ONIVA07G27190, ONIVA03G14420, ONIVA07G14230, ONIVA03G00770, ONIVA02G05420

Identifier: PWY-7432
Pathway class: L-phenylalanine Biosynthesis
Evidence in the reference record: computational

Summary (from the reference record of this pathway):
Phenylalanine is one of the three proteinogenic aromatic amino acids produced only in plants and microorganisms which represents a central metabolite to which a major portion (~30%) of the carbon flux from photosynthesis is being directed [PMID 22554242]. Moreover, L-phenylalanine is precursor for a plethora of compounds which have been shown to be involved in plant defense (flavonoids - [PMID 11743081, 22404468]), signaling and protection (isoflavonoids - [PMID 12644640, 20921162]), reproduction (phenylpropanoids and volatiles - [PMID 20035037]) and general plant fitness (e.g. vitamin E - vitamin E biosynthesis (tocopherols); plastoquinone - plastoquinol-9 biosynthesis I; suberin - suberin monomers biosynthesis). The biosynthesis of L-phenylalanine has been known to comprise two major pathways, the pathway in plants via L-arogenate [PMID 20215586, 17726025] and the pathway via 2-oxo-3-phenylpropanoate utilized in microbes [PMID 15753077]. The plant pathway has been claimed to occur exclusively in plastids (reviewed in [PMID 22554242]). However, this all-plastidal paradigm was challenged when a cytosolic aromatic amino acid transaminase (PPY-AT) was detected in Petunia x hybrida which significantly contributed to the cellular L-phenylalanine biosynthesis. The PPY-AT was shown to exhibit an unusual substrate preference for L-tyrosine as amino donor and 2-oxo-3-phenylpropanoate as substrate forming L-phenylalanine and 4-hydroxyphenylpyruvate. Although PPY-AT also could utilize L-glutamate for L-phenylalanine formation the catalytic efficiency was clearly lower. The tyrosine:phenylpyruvate aminotransferase also catalyzed the corresponding reverse reactions with both co-substrates, i.e. 4-hydroxyphenylpyruvate and 2-oxoglutarate, respectively but with considerably less activity. The new cytosolic aromatic amino acid transaminase step was discussed as mediator for the interconnection of L-tyrosine catabolismus and L-phenylalanine anabolismus which will add another level of complexity to L-phenylalanine metabolism in plants [PMID 24270997]. The exactly same forward and reverse reactions were also carried out by a Cucumis melo aromatic amino acid transaminase [PMID 24270997] which had been previously reported to be involved in the formation of L-phenylalanine-derived volatiles in melon [PMID 20065117]. The generated 4-hydroxyphenylpyruvate produced in the forward reaction with 2-oxo-3-phenylpropanoate and L-tyrosine has been proposed to be involved in the formation of homogentisate which in turn for example feeds into vitamin E (tocopherols and tocotrienols) biosynthesis (e.g. vitamin E biosynthesis (tocotrienols)) [PMID 24270997]. The preceding enzymatic step in the pathway converting prephenate to 2-oxo-3-phenylpropanoate catalyzed by prephenyl dehydratase (PDT) remains to be elucidated although the catalytic activity was observed in extracts from Petunia petals [PMID 24270997].
